CNTN1
Organism: Pan troglodytes

Receptors in cell-cell communication lists:
1. NCAM1: listed by ConnectomeDB2025; inferred from the human pair; PMID 12139915
2. NFASC: listed by ConnectomeDB2025; inferred from the human pair; PMID 27017186, 31501903
3. NOTCH1: listed by ConnectomeDB2025; inferred from the human pair; PMID 14567914
4. NOTCH2: listed by ConnectomeDB2025; inferred from the human pair; PMID 14567914
5. PTPRB: listed by ConnectomeDB2025; inferred from the human pair; PMID 9049255
6. PTPRZ1: listed by ConnectomeDB2025; inferred from the human pair; PMID 10103110, 20133774, 21969550